Organism: Allium sativum
Source: MapMan bin assignment (PLAZA 5.0)

Genes assigned to this bin (2):
- Asa2G05923
- Asa6G03300

MapMan bin: Protein modification > phosphorylation > TKL protein kinase superfamily > protein kinase (LRR-XIV)
Identifier: 18.4.1.14
Parent bin: Protein modification > phosphorylation > TKL protein kinase superfamily
